Alternate Carbon Metabolism in Microbacterium yannicii PS01
Subsystem of EMBL GEMs Microbacterium yannicii PS01, a genome-scale metabolic model of Microbacterium yannicii PS01. It holds 89 reactions and 82 genes.
The model file names no subsystems; reactions are grouped by the subsystem or pathway that their identifiers have in BiGG, VMH, KEGG or MetaCyc, so a group may be only a fragment of its pathway.

reaction | equation | compartment | EC | gene rule | PMID
S-Propane-1,2-diol facilitated transport | (S)-Propane-1,2-diol [extracellular space] <=> (S)-Propane-1,2-diol [cytosol] | several | - | WP_019181265.1 | -
Lacaldehyde reductase (S-propane-1,2-diol forming) | H+ + L-Lactaldehyde + Nicotinamide adenine dinucleotide - reduced <=> (S)-Propane-1,2-diol + Nicotinamide adenine dinucleotide | cytosol | 1.1.1.77 | WP_040568920.1 | -
2hh24dd hydratase | H2O + 2-Hydroxyhepta-2-4-dienedioate => 2,4-Dihydroxyhept-2-enedioate | cytosol | - | WP_019179383.1 | -
2,4-dihydroxyhept-2-ene-1,7-dioic acid aldolase | 2,4-Dihydroxyhept-2-enedioate => Pyruvate + Succinic semialdehyde | cytosol | 4.1.2.52 | WP_019179382.1 | -
Methylisocitrate lyase | Methylisocitrate <=> Pyruvate + Succinate | cytosol | 4.1.3.30 | WP_019181416.1 | -
5-dehydro-D-gluconate reductase | 5-Dehydro-D-gluconate + H+ + Nicotinamide adenine dinucleotide phosphate - reduced <=> D-Gluconate + Nicotinamide adenine dinucleotide phosphate | cytosol | 1.1.1.69 | WP_019181958.1 | -
Gluconokinase | ATP + D-Gluconate => 6-Phospho-D-gluconate + ADP + H+ | cytosol | 2.7.1.12 | WP_019181853.1 | -
N-acetylglucosamine-6-phosphate deacetylase | N-Acetyl-D-glucosamine 6-phosphate + H2O => Acetate + D-Glucosamine 6-phosphate | cytosol | 3.5.1.25 | WP_019179374.1 | -
Glucosamine-6-phosphate deaminase | D-Glucosamine 6-phosphate + H2O => D-Fructose 6-phosphate + Ammonium | cytosol | 3.5.99.6 | WP_019181890.1 | -
Mannitol-1-phosphate 5-dehydrogenase | D-Mannitol 1-phosphate + Nicotinamide adenine dinucleotide <=> D-Fructose 6-phosphate + H+ + Nicotinamide adenine dinucleotide - reduced | cytosol | 1.1.1.17 | WP_026059513.1 | -
Mannose-6-phosphate isomerase | D-Mannose 6-phosphate <=> D-Fructose 6-phosphate | cytosol | 5.3.1.8 | WP_019179511.1 | -
Alcohol dehydrogenase (methanol) | Methanol + Nicotinamide adenine dinucleotide <=> Formaldehyde + H+ + Nicotinamide adenine dinucleotide - reduced | cytosol | 1.1.1.244 | WP_040568920.1 | -
Alcohol dehydrogenase (glycerol) | D-Glyceraldehyde + H+ + Nicotinamide adenine dinucleotide - reduced <=> Glycerol + Nicotinamide adenine dinucleotide | cytosol | 1.1.1.72 | WP_040568920.1 | -
Glycerol kinase | ATP + Glycerol => ADP + Glycerol 3-phosphate + H+ | cytosol | 2.7.1.30 | WP_019179423.1 | -
Glycerol-3-phosphate dehydrogenase (NADP) | Glycerol 3-phosphate + Nicotinamide adenine dinucleotide phosphate <=> Dihydroxyacetone phosphate + H+ + Nicotinamide adenine dinucleotide phosphate - reduced | cytosol | 1.1.1.94 | WP_040568966.1 | -
Rhamnulose-1-phosphate aldolase | L-Rhamnulose 1-phosphate <=> Dihydroxyacetone phosphate + L-Lactaldehyde | cytosol | 4.1.2.19 | - | -
Tagatose-bisphosphate aldolase | D-Tagatose 1,6-biphosphate <=> Dihydroxyacetone phosphate + Glyceraldehyde 3-phosphate | cytosol | 4.1.2.40 | - | -
Lactaldehyde dehydrogenase | H2O + L-Lactaldehyde + Nicotinamide adenine dinucleotide => 2 H+ + L-Lactate + Nicotinamide adenine dinucleotide - reduced | cytosol | 1.2.1.22 | WP_019182161.1 | -
Alcohol dehydrogenase (butanol) | Nicotinamide adenine dinucleotide + Butanol <=> Butanal + H+ + Nicotinamide adenine dinucleotide - reduced | cytosol | 1.1.1, 1.1.1.- | WP_040568920.1 | -
Aldehyde dehydrogenase (butanal, NAD) | Butanal + H2O + Nicotinamide adenine dinucleotide => Butyrate (n-C4:0) + 2 H+ + Nicotinamide adenine dinucleotide - reduced | cytosol | - | WP_019182161.1 | -
Butyraldehyde:ferredoxin oxidoreductase | Butanal + H2O + Ferredoxin (oxidized form 4:2) <=> Butyrate (n-C4:0) + 3 H+ + Ferredoxin (reduced form 4:2) | cytosol | - | - | -
3-methyl-2-oxobutanoate dehydrogenase (ferredoxin) | 3-Methyl-2-oxobutanoate + Coenzyme A + Ferredoxin (oxidized form 4:2) <=> CO2 + H+ + Isobutyryl-CoA + Ferredoxin (reduced form 4:2) | cytosol | - | - | -
3-methyl-2-oxopentanoate dehydrogenase (ferredoxin) | (S)-3-Methyl-2-oxopentanoate + Coenzyme A + Ferredoxin (oxidized form 4:2) <=> CO2 + H+ + 2-Methylbutanoyl-CoA + Ferredoxin (reduced form 4:2) | cytosol | - | - | -
Aldehyde dehydrogenase (phenylacetaldehyde, NAD) | H2O + Nicotinamide adenine dinucleotide + Phenylacetaldehyde <=> 2 H+ + Nicotinamide adenine dinucleotide - reduced + Phenylacetic acid | cytosol | 1.2.1.5 | WP_019181925.1 or WP_019182146.1 | -
L-arabinose isomerase | L-Arabinose <=> L-Ribulose | cytosol | 5.3.1.4 | WP_019181767.1 | -
L-ribulokinase (L-ribulose) | ATP + L-Ribulose => ADP + H+ + L-Ribulose 5-phosphate | cytosol | 2.7.1.16 | WP_019181766.1 | -
L-ribulose-phosphate 4-epimerase | L-Ribulose 5-phosphate <=> D-Xylulose 5-phosphate | cytosol | 5.1.3.4 | WP_019181765.1 | -
Arginine deiminase | L-Arginine + H2O => L-Citrulline + Ammonium | cytosol | 3.5.3.6 | WP_019181819.1 | -
3,5-cyclic-nucleotide phosphodiesterase | H2O + Cyclic diguanosine monophosphate => H+ + 5-Phosphoguanylyl(3->5)guanosine | cytosol | - | WP_019180230.1 or WP_019180855.1 or WP_019181799.1 | -
2-dehydro-3-deoxygluconokinase | 2-Dehydro-3-deoxy-D-gluconate + ATP => 2-Dehydro-3-deoxy-D-gluconate 6-phosphate + ADP + H+ | cytosol | 2.7.1.45 | WP_019179547.1 | -
Fructose-1-phosphate kinase | ATP + D-Fructose 1-phosphate => ADP + D-Fructose 1,6-bisphosphate + H+ | cytosol | 2.7.1.56 | WP_026059597.1 | -
A-galactosidase (melibiose) | H2O + Melibiose => D-Galactose + D-Glucose | cytosol | 3.2.1.22 | WP_019180597.1 or WP_019180897.1 or WP_019181878.1 | -
Galactokinase | ATP + D-Galactose <=> ADP + Alpha-D-Galactose 1-phosphate + H+ | cytosol | 2.7.1.6 | WP_019180785.1 | -
UDPglucose--hexose-1-phosphate uridylyltransferase | Alpha-D-Galactose 1-phosphate + UDPglucose <=> D-Glucose 1-phosphate + UDPgalactose | cytosol | 2.7.7.12 | - | -
Phosphoglucomutase | D-Glucose 1-phosphate <=> D-Glucose 6-phosphate | cytosol | 5.4.2.5 | WP_019180807.1 | -
Alpha,alpha-trehalose-phosphate synthase (UDP-forming) | D-Glucose 6-phosphate + UDPglucose => H+ + Alpha,alpha'-Trehalose 6-phosphate + UDP | cytosol | 2.4.1.15 | WP_019179904.1 | -
Trehalose-6-phosphate hydrolase | H2O + Alpha,alpha'-Trehalose 6-phosphate => D-Glucose 6-phosphate + D-Glucose | cytosol | 3.2.1.93 | WP_051008108.1 | -
Xylose isomerase | D-Glucose <=> D-Fructose | cytosol | 5.3.1.5 | WP_019179753.1 | -
Hexokinase (D-fructose:ATP) | ATP + D-Fructose => ADP + D-Fructose 6-phosphate + H+ | cytosol | 2.7.1.4 | WP_019179666.1 | -
Trehalose-phosphatase | H2O + Alpha,alpha'-Trehalose 6-phosphate => Phosphate + Trehalose | cytosol | 3.1.3.12 | WP_019179905.1 | -
Maltose trehalose isomerase | Trehalose <=> Maltose | cytosol | 5.4.99.16 | WP_019181305.1 | -
UDPglucose 4-epimerase | UDPglucose <=> UDPgalactose | cytosol | 5.1.3.2 | WP_019179503.1 or WP_019180081.1 or WP_019181605.1 or WP_019181768.1 or WP_019182295.1 | -
Galactitol-1-phosphate dehydrogenase | Galactitol 1-phosphate + Nicotinamide adenine dinucleotide <=> H+ + Nicotinamide adenine dinucleotide - reduced + D-Tagatose 6-phosphate | cytosol | 1.1.1.251, 1.1.1. | WP_019179602.1 | -
Phosphofructokinase | ATP + D-Tagatose 6-phosphate => ADP + H+ + D-Tagatose 1,6-biphosphate | cytosol | 2.7.1.56 | WP_026059597.1 | -
Glucuronate isomerase (D-glucuronate) | D-Glucuronate <=> D-Fructuronate | cytosol | 5.3.1.12 | WP_019181781.1 | -
Glucuronate isomerase (D-galacturonate) | D-Galacturonate <=> D-Tagaturonate | cytosol | 5.3.1.12 | WP_019181781.1 | -
Hydroxypyruvate isomerase | Hydroxypyruvate <=> 2-Hydroxy-3-oxopropanoate | cytosol | 5.3.1.22 | WP_019180889.1 | -
Tartronate semialdehyde reductase | 2-Hydroxy-3-oxopropanoate + H+ + Nicotinamide adenine dinucleotide - reduced <=> (R)-Glycerate + Nicotinamide adenine dinucleotide | cytosol | 1.1.1.60 | WP_019178886.1 | -
Hydroxypyruvate reductase (NADH) | H+ + Hydroxypyruvate + Nicotinamide adenine dinucleotide - reduced => (R)-Glycerate + Nicotinamide adenine dinucleotide | cytosol | 1.1.1.81 | WP_040569385.1 | -
Ketoinositol reductase | Myo-Inositol + Nicotinamide adenine dinucleotide phosphate <=> H+ + Nicotinamide adenine dinucleotide phosphate - reduced + 2-Inosose | cytosol | - | WP_019179746.1 or WP_019180184.1 | -
B-galactosidase | H2O + Lactose => D-Galactose + D-Glucose | cytosol | 3.2.1.23 | WP_019179608.1 or WP_019180703.1 or WP_019182305.1 | -
B-galactosidase | H2O + Lactose => D-Galactose + D-Glucose | periplasm | 3.2.1.23 | WP_083866282.1 | -
Malate decarboxylating oxidoreductase (decarboxylating) | D-Malate + Nicotinamide adenine dinucleotide => CO2 + Nicotinamide adenine dinucleotide - reduced + Pyruvate | cytosol | 1.1.1.83 | WP_019180183.1 | -
2-methylcitrate synthase | H2O + Oxaloacetate + Propanoyl-CoA => 2-Methylcitrate + Coenzyme A + H+ | cytosol | 2.3.3.5 | - | -
2-methylcitrate dehydratase | 2-Methylcitrate => Cis-2-Methylaconitate + H2O | cytosol | 4.2.1.79 | WP_019181415.1 | -
2-methylisocitrate dehydratase | Cis-2-Methylaconitate + H2O <=> Methylisocitrate | cytosol | 4.2.1.99 | - | -
Maltodextrin glucosidase (maltoheptaose) | H2O + Maltoheptaose => D-Glucose + Maltohexaose | cytosol | 3.2.1.20 | WP_051008108.1 | -
Maltodextrin glucosidase (maltohexaose) | H2O + Maltohexaose => D-Glucose + Maltopentaose | cytosol | 3.2.1.20 | WP_051008108.1 | -
Maltodextrin glucosidase (maltopentaose) | H2O + Maltopentaose => D-Glucose + Maltotetraose | cytosol | 3.2.1.74 | WP_051008108.1 | -
Maltodextrin glucosidase (maltotetraose) | H2O + Maltotetraose => D-Glucose + Maltotriose | cytosol | - | WP_051008108.1 | -
Maltodextrin glucosidase (maltotriose) | H2O + Maltotriose => D-Glucose + Maltose | cytosol | 3.2.1.20 | WP_051008108.1 | -
2-oxopent-4-enoate hydratase | H2O + 2-Oxopent-4-enoate => 4-Hydroxy-2-oxopentanoate | cytosol | 4.2.1.80 | WP_019179383.1 | -
4-hydroxy-2-oxopentanoate aldolase | 4-Hydroxy-2-oxopentanoate => Acetaldehyde + Pyruvate | cytosol | 4.1.3.39 | - | -
Aldehyde dehydrogenase (acetaldehyde, NAD) | Acetaldehyde + H2O + Nicotinamide adenine dinucleotide => Acetate + 2 H+ + Nicotinamide adenine dinucleotide - reduced | cytosol | 1.2.1.5 | WP_019180069.1 or WP_019182161.1 or WP_019182162.1 | -
Ring 1,2-phenylacetyl-CoA epoxidase (NADPH) | H+ + Nicotinamide adenine dinucleotide phosphate - reduced + O2 + Phenylacetyl-CoA => H2O + Nicotinamide adenine dinucleotide phosphate + Ring 1,2-epoxyphenylacetyl-CoA | cytosol | - | WP_019179395.1 and WP_019179396.1 and WP_019179397.1 and WP_019179398.1 and WP_019179399.1 | -
Ring 1,2-epoxyphenylacetyl-CoA isomerase (oxepin-CoA forming) | Ring 1,2-epoxyphenylacetyl-CoA <=> 2-oxepin-2(3H)-ylideneacetyl-CoA | cytosol | - | WP_019179400.1 or WP_051008134.1 | -
Oxepin-CoA hydrolase/ 3-oxo-5,6-dehydrosuberyl-CoA semialdehyde dehydrogenase (NADP+) | 2-oxepin-2(3H)-ylideneacetyl-CoA + 2 H2O + Nicotinamide adenine dinucleotide phosphate => 3-oxo-5,6-dehydrosuberyl-CoA + 2 H+ + Nicotinamide adenine dinucleotide phosphate - reduced | cytosol | - | WP_019179393.1 | -
3-oxo-5,6-dehydrosuberyl-CoA thiolase | 3-oxo-5,6-dehydrosuberyl-CoA + Coenzyme A => 2,3-dehydroadipyl-CoA + Acetyl-CoA | cytosol | 2.3.1.223 | (WP_019179400.1 and WP_019180907.1) or (WP_019180907.1 and WP_051008134.1) | -
2,3-dehydroadipyl-CoA hydratase | 2,3-dehydroadipyl-CoA + H2O <=> (3S)-3-Hydroxyadipyl-CoA | cytosol | 4.2.1.17 | WP_019179400.1 or WP_019180636.1 | -
3-hydroxyadipyl-CoA dehydrogenase (NAD+) | (3S)-3-Hydroxyadipyl-CoA + Nicotinamide adenine dinucleotide <=> H+ + Nicotinamide adenine dinucleotide - reduced + 3-Oxoadipyl-CoA | cytosol | 1.1.1.35 | - | -
Phosphoglycolate phosphatase | 2-Phosphoglycolate + H2O => Glycolate + Phosphate | cytosol | 3.1.3.18 | WP_019179237.1 or WP_051008162.1 | -
Glycolate oxidase | Glycolate + Ubiquinone-8 => Glyoxylate + Ubiquinol-8 | cytosol | - | WP_019181891.1 | -
Glycolate oxidase | Glycolate + Menaquinone 8 => Glyoxylate + Menaquinol 8 | cytosol | - | WP_019181891.1 | -
Glycolate oxidase | 2-Demethylmenaquinone 8 + Glycolate => 2-Demethylmenaquinol 8 + Glyoxylate | cytosol | - | WP_019181891.1 | -
Phosphomannomutase | D-Mannose 1-phosphate <=> D-Mannose 6-phosphate | cytosol | 5.4.2.8 | WP_019181609.1 or WP_026059517.1 or WP_026059890.1 | -
Mannose 6-phosphate phosphatase | H2O + D-Mannose 6-phosphate => D-Mannose + Phosphate | cytosol | - | WP_019181538.1 | -
Hexokinase (D-mannose:ATP) | ATP + D-Mannose => ADP + H+ + D-Mannose 6-phosphate | cytosol | 2.7.1.7 | - | -
Phosphopentomutase 2 (deoxyribose) | 2-Deoxy-D-ribose 1-phosphate <=> 2-Deoxy-D-ribose 5-phosphate | cytosol | 5.4.2.7 | - | -
Deoxyribose-phosphate aldolase | 2-Deoxy-D-ribose 5-phosphate => Acetaldehyde + Glyceraldehyde 3-phosphate | cytosol | 4.1.2.4 | WP_019182160.1 | -
Phosphate acetyltransferase | Phosphate + Propanoyl-CoA => Coenzyme A + Propanoyl phosphate | cytosol | 2.3.1.8 | - | -
Propionate kinase | ADP + Propanoyl phosphate <=> ATP + Propionate (n-C3:0) | cytosol | 2.7.2.15 | WP_019179002.1 | -
Ribokinase | ATP + D-Ribose => ADP + H+ + Alpha-D-Ribose 5-phosphate | cytosol | 2.7.1.15 | WP_019181193.1 | -
L-rhamnose isomerase | L-Rhamnose <=> L-Rhamnulose | cytosol | 5.3.1.14 | WP_019182264.1 | -
Rhamnulokinase | ATP + L-Rhamnulose => ADP + H+ + L-Rhamnulose 1-phosphate | cytosol | 2.7.1.5 | WP_019182261.1 | -
Sucrose hydrolyzing enzyme | H2O + Sucrose => D-Fructose + D-Glucose | cytosol | 3.2.1.48 | WP_051008108.1 | -
Xylose isomerase | D-Xylose <=> D-Xylulose | cytosol | 5.3.1.5 | WP_019179753.1 | -
Xylulokinase | ATP + D-Xylulose => ADP + H+ + D-Xylulose 5-phosphate | cytosol | 2.7.1.17 | WP_019179713.1 or WP_019179754.1 | -
Formyl-CoA Transferase | Formyl-CoA + Oxalate <=> Formate + Oxalyl-CoA | cytosol | 2.8.3.16 | WP_019178890.1 or WP_019180414.1 | -
Oxalyl-CoA decarboxylase | H+ + Oxalyl-CoA => CO2 + Formyl-CoA | cytosol | 4.1.1.8 | - | -

Genes: WP_019181265.1, WP_019179383.1, WP_019181958.1, WP_019179374.1, WP_040568920.1, WP_019181925.1, WP_019182146.1, WP_019180069.1, WP_019182161.1, WP_019182162.1, WP_019181767.1, WP_019181819.1, WP_019180230.1, WP_019180855.1, WP_019181799.1, WP_019179547.1, WP_019179400.1, WP_019180636.1, WP_019179382.1, WP_019182160.1, WP_019178890.1, WP_019180414.1, WP_026059597.1, WP_040568966.1, WP_019181890.1, WP_019180785.1, WP_019180597.1, WP_019180897.1, WP_019181878.1, WP_019179602.1, WP_019181891.1, WP_019179423.1, WP_019181853.1, WP_019181781.1, WP_019179666.1, WP_019180889.1, WP_040569385.1, WP_019179746.1, WP_019180184.1, WP_019179608.1, WP_019180703.1, WP_019182305.1, WP_083866282.1, WP_026059513.1, WP_019180183.1, WP_019179511.1, WP_019181415.1, WP_019181416.1, WP_051008108.1, WP_019181538.1, WP_019181305.1, WP_019179393.1, WP_019180907.1, WP_051008134.1, WP_019179395.1, WP_019179396.1, WP_019179397.1, WP_019179398.1, WP_019179399.1, WP_019179237.1, WP_051008162.1, WP_019180807.1, WP_019181609.1, WP_026059517.1, WP_026059890.1, WP_019179002.1, WP_019181193.1, WP_019181766.1, WP_019181765.1, WP_019182264.1, WP_019182261.1, WP_019179905.1, WP_019179904.1, WP_019178886.1, WP_019179503.1, WP_019180081.1, WP_019181605.1, WP_019181768.1, WP_019182295.1, WP_019179753.1, WP_019179713.1, WP_019179754.1